Gluconeogenesis in Neisseria musculi

Class: Carbohydrate biosynthesis. Proteins placed by automatic annotation (unreviewed entries).

Member: pyruvate, water dikinase (EC 2.7.9.2). Genes: ppsA (H7A79_1674, A0A7H1MBH3)
  pyruvate + ATP + H2O = phosphoenolpyruvate + AMP + phosphate + 2 H(+) [RHEA:11364]
Member: glucose-6-phosphate isomerase (EC 5.3.1.9). Genes: pgi (H7A79_0564, A0A7H1M9U0), pgi (H7A79_2516, A0A7H1MEP0)
  alpha-D-glucose 6-phosphate = beta-D-fructose 6-phosphate [RHEA:11816]
Member: triose-phosphate isomerase (EC 5.3.1.1). Genes: tpiA (H7A79_1760, A0A7H1MC21)
  D-glyceraldehyde 3-phosphate = dihydroxyacetone phosphate [RHEA:18585]
